Carbapenem biosynthesis - Rubinisphaera brasiliensis
KEGG pathway pbs00332
Organism: Rubinisphaera brasiliensis (Prokaryotes > Bacteria > Planctomycetota > Rubinisphaera)
The steps and any description are KEGG's general ones. This genome's genes are matched to them by orthology.
Class: Metabolism > Biosynthesis of other secondary metabolites

Reactions
L-Glutamate => L-Glutamyl 5-phosphate. ATP + L-Glutamate <=> ADP + L-Glutamyl 5-phosphate (R00239, EC 2.7.2.11). Catalysed by glutamate 5-kinase: Plabr_4383.
L-Glutamyl 5-phosphate => L-Glutamate 5-semialdehyde. L-Glutamate 5-semialdehyde + Orthophosphate + NADP+ <=> L-Glutamyl 5-phosphate + NADPH + H+ (R03313, EC 1.2.1.41). Catalysed by glutamate-5-semialdehyde dehydrogenase: Plabr_2521.
